One subsystem of AGORA2 Bacteroides propionicifaciens DSM 19291 JCM 14649, a genome-scale metabolic model of Bacteroides propionicifaciens DSM 19291 JCM 14649, version 2.01: 3 reactions and 3 genes.

- H+ + Oxaloacetate → CO2 + Pyruvate in the cytosol. Oxaloacetate Decarboxylase (EC 1.1.1.38, 1.1.1.40, 4.1.1.-, 4.1.1.3), encoded by JCM14649_RS09385 or JCM14649_RS01625. KEGG R00219; MetaNetX MNXR102097.
- Isocitrate + NADP+ ⇌ oxalatosuccinate(3-) + H+ + NADPH in the cytosol. Isocitrate:NADP+ Oxidoreductase (Decarboxylating) Ec:1.1.1.42, encoded by JCM14649_RS02885. KEGG R01899; MetaNetX MNXR105340.
- oxalatosuccinate(3-) + H+ → 2-Oxoglutarate + CO2 in the cytosol. Oxalosuccinate:NADP+ Oxidoreductase (Decarboxylating) Ec:1.1.1.42, encoded by JCM14649_RS02885. KEGG R00268; MetaNetX MNXR105305.

Genes: JCM14649_RS09385, JCM14649_RS01625, JCM14649_RS02885

Subsystem: Unassigned